# Rsa1.0_00275.1_g00012.1 targets (part 2 of 4)

Organism: Raphanus sativus
Source: PlantRegMap
Method: promoter motif matches that lie in conserved elements or pass the FunTFBS conservation filter

Targets with a motif in a conserved element, continued:
Rsa1.0_00030.1_g00001.1 Rsa1.0_00030.1_g00002.1 Rsa1.0_00030.1_g00022.1 Rsa1.0_00030.1_g00028.1 Rsa1.0_00030.1_g00032.1 Rsa1.0_00030.1_g00034.1 Rsa1.0_00030.1_g00036.1 Rsa1.0_00030.1_g00038.1 Rsa1.0_00030.1_g00042.1 Rsa1.0_00030.1_g00044.1 Rsa1.0_00031.1_g00013.1 Rsa1.0_00031.1_g00017.1 Rsa1.0_00031.1_g00021.1 Rsa1.0_00031.1_g00023.1 Rsa1.0_00031.1_g00037.1 Rsa1.0_00031.1_g00039.1 Rsa1.0_00031.1_g00041.1 Rsa1.0_00032.1_g00002.1 Rsa1.0_00032.1_g00018.1 Rsa1.0_00033.1_g00006.1 Rsa1.0_00033.1_g00022.1 Rsa1.0_00033.1_g00037.1 Rsa1.0_00033.1_g00038.1 Rsa1.0_00033.1_g00046.1 Rsa1.0_00034.1_g00005.1
Rsa1.0_00034.1_g00006.1 Rsa1.0_00034.1_g00024.1 Rsa1.0_00034.1_g00025.1 Rsa1.0_00034.1_g00026.1 Rsa1.0_00034.1_g00027.1 Rsa1.0_00034.1_g00030.1 Rsa1.0_00034.1_g00033.1 Rsa1.0_00035.1_g00003.1 Rsa1.0_00035.1_g00015.1 Rsa1.0_00036.1_g00018.1 Rsa1.0_00036.1_g00033.1 Rsa1.0_00036.1_g00034.1 Rsa1.0_00037.1_g00011.1 Rsa1.0_00037.1_g00020.1 Rsa1.0_00037.1_g00025.1 Rsa1.0_00037.1_g00028.1 Rsa1.0_00037.1_g00044.1 Rsa1.0_00038.1_g00005.1 Rsa1.0_00038.1_g00024.1 Rsa1.0_00038.1_g00025.1 Rsa1.0_00039.1_g00006.1 Rsa1.0_00039.1_g00007.1 Rsa1.0_00039.1_g00015.1 Rsa1.0_00039.1_g00050.1 Rsa1.0_00040.1_g00009.1
Rsa1.0_00040.1_g00023.1 Rsa1.0_00040.1_g00029.1 Rsa1.0_00040.1_g00036.1 Rsa1.0_00040.1_g00038.1 Rsa1.0_00040.1_g00046.1 Rsa1.0_00040.1_g00064.1 Rsa1.0_00041.1_g00001.1 Rsa1.0_00041.1_g00003.1 Rsa1.0_00041.1_g00004.1 Rsa1.0_00041.1_g00006.1 Rsa1.0_00041.1_g00008.1 Rsa1.0_00041.1_g00016.1 Rsa1.0_00041.1_g00018.1 Rsa1.0_00041.1_g00025.1 Rsa1.0_00041.1_g00035.1 Rsa1.0_00041.1_g00036.1 Rsa1.0_00042.1_g00030.1 Rsa1.0_00042.1_g00031.1 Rsa1.0_00043.1_g00003.1 Rsa1.0_00043.1_g00026.1 Rsa1.0_00043.1_g00033.1 Rsa1.0_00043.1_g00034.1 Rsa1.0_00044.1_g00039.1 Rsa1.0_00044.1_g00041.1 Rsa1.0_00045.1_g00022.1
Rsa1.0_00045.1_g00023.1 Rsa1.0_00045.1_g00059.1 Rsa1.0_00045.1_g00070.1 Rsa1.0_00046.1_g00022.1 Rsa1.0_00047.1_g00015.1 Rsa1.0_00047.1_g00021.1 Rsa1.0_00047.1_g00032.1 Rsa1.0_00047.1_g00033.1 Rsa1.0_00048.1_g00029.1 Rsa1.0_00048.1_g00030.1 Rsa1.0_00049.1_g00007.1 Rsa1.0_00049.1_g00020.1 Rsa1.0_00050.1_g00004.1 Rsa1.0_00050.1_g00017.1 Rsa1.0_00050.1_g00018.1 Rsa1.0_00050.1_g00021.1 Rsa1.0_00050.1_g00030.1 Rsa1.0_00051.1_g00007.1 Rsa1.0_00051.1_g00019.1 Rsa1.0_00052.1_g00003.1 Rsa1.0_00052.1_g00025.1 Rsa1.0_00053.1_g00024.1 Rsa1.0_00053.1_g00036.1 Rsa1.0_00053.1_g00043.1 Rsa1.0_00054.1_g00032.1
Rsa1.0_00054.1_g00037.1 Rsa1.0_00055.1_g00005.1 Rsa1.0_00055.1_g00014.1 Rsa1.0_00055.1_g00029.1 Rsa1.0_00055.1_g00038.1 Rsa1.0_00055.1_g00051.1 Rsa1.0_00055.1_g00053.1 Rsa1.0_00055.1_g00057.1 Rsa1.0_00056.1_g00004.1 Rsa1.0_00056.1_g00014.1 Rsa1.0_00056.1_g00019.1 Rsa1.0_00056.1_g00022.1 Rsa1.0_00056.1_g00029.1 Rsa1.0_00056.1_g00039.1 Rsa1.0_00056.1_g00041.1 Rsa1.0_00056.1_g00053.1 Rsa1.0_00056.1_g00056.1 Rsa1.0_00056.1_g00062.1 Rsa1.0_00056.1_g00063.1 Rsa1.0_00058.1_g00019.1 Rsa1.0_00058.1_g00020.1 Rsa1.0_00058.1_g00024.1 Rsa1.0_00058.1_g00026.1 Rsa1.0_00058.1_g00028.1 Rsa1.0_00059.1_g00012.1
Rsa1.0_00060.1_g00015.1 Rsa1.0_00060.1_g00022.1 Rsa1.0_00060.1_g00049.1 Rsa1.0_00060.1_g00055.1 Rsa1.0_00060.1_g00056.1 Rsa1.0_00061.1_g00002.1 Rsa1.0_00061.1_g00027.1 Rsa1.0_00062.1_g00036.1 Rsa1.0_00062.1_g00039.1 Rsa1.0_00063.1_g00002.1 Rsa1.0_00063.1_g00005.1 Rsa1.0_00063.1_g00006.1 Rsa1.0_00063.1_g00014.1 Rsa1.0_00063.1_g00029.1 Rsa1.0_00063.1_g00030.1 Rsa1.0_00064.1_g00001.1 Rsa1.0_00064.1_g00010.1 Rsa1.0_00064.1_g00013.1 Rsa1.0_00064.1_g00017.1 Rsa1.0_00064.1_g00034.1 Rsa1.0_00064.1_g00036.1 Rsa1.0_00064.1_g00051.1 Rsa1.0_00064.1_g00052.1 Rsa1.0_00064.1_g00053.1 Rsa1.0_00064.1_g00054.1
Rsa1.0_00065.1_g00028.1 Rsa1.0_00065.1_g00044.1 Rsa1.0_00065.1_g00069.1 Rsa1.0_00065.1_g00070.1 Rsa1.0_00065.1_g00071.1 Rsa1.0_00065.1_g00077.1 Rsa1.0_00066.1_g00016.1 Rsa1.0_00066.1_g00022.1 Rsa1.0_00066.1_g00033.1 Rsa1.0_00067.1_g00005.1 Rsa1.0_00067.1_g00006.1 Rsa1.0_00067.1_g00009.1 Rsa1.0_00067.1_g00024.1 Rsa1.0_00067.1_g00027.1 Rsa1.0_00067.1_g00032.1 Rsa1.0_00067.1_g00071.1 Rsa1.0_00068.1_g00005.1 Rsa1.0_00068.1_g00006.1 Rsa1.0_00068.1_g00009.1 Rsa1.0_00068.1_g00021.1 Rsa1.0_00069.1_g00001.1 Rsa1.0_00069.1_g00022.1 Rsa1.0_00069.1_g00029.1 Rsa1.0_00069.1_g00036.1 Rsa1.0_00070.1_g00005.1
Rsa1.0_00070.1_g00008.1 Rsa1.0_00071.1_g00024.1 Rsa1.0_00071.1_g00033.1 Rsa1.0_00072.1_g00016.1 Rsa1.0_00073.1_g00023.1 Rsa1.0_00073.1_g00035.1 Rsa1.0_00073.1_g00038.1 Rsa1.0_00075.1_g00009.1 Rsa1.0_00075.1_g00019.1 Rsa1.0_00075.1_g00025.1 Rsa1.0_00075.1_g00026.1 Rsa1.0_00076.1_g00010.1 Rsa1.0_00077.1_g00007.1 Rsa1.0_00077.1_g00008.1 Rsa1.0_00077.1_g00012.1 Rsa1.0_00077.1_g00026.1 Rsa1.0_00078.1_g00001.1 Rsa1.0_00078.1_g00029.1 Rsa1.0_00078.1_g00034.1 Rsa1.0_00078.1_g00035.1 Rsa1.0_00079.1_g00004.1 Rsa1.0_00079.1_g00007.1 Rsa1.0_00079.1_g00020.1 Rsa1.0_00079.1_g00032.1 Rsa1.0_00080.1_g00005.1
Rsa1.0_00081.1_g00007.1 Rsa1.0_00081.1_g00024.1 Rsa1.0_00081.1_g00026.1 Rsa1.0_00081.1_g00030.1 Rsa1.0_00082.1_g00016.1 Rsa1.0_00082.1_g00028.1 Rsa1.0_00082.1_g00030.1 Rsa1.0_00083.1_g00014.1 Rsa1.0_00083.1_g00015.1 Rsa1.0_00083.1_g00029.1 Rsa1.0_00083.1_g00037.1 Rsa1.0_00085.1_g00004.1 Rsa1.0_00085.1_g00018.1 Rsa1.0_00085.1_g00019.1 Rsa1.0_00086.1_g00012.1 Rsa1.0_00086.1_g00013.1 Rsa1.0_00087.1_g00003.1 Rsa1.0_00087.1_g00028.1 Rsa1.0_00087.1_g00040.1 Rsa1.0_00087.1_g00045.1 Rsa1.0_00087.1_g00068.1 Rsa1.0_00087.1_g00069.1 Rsa1.0_00087.1_g00107.1 Rsa1.0_00087.1_g00121.1 Rsa1.0_00088.1_g00001.1
Rsa1.0_00088.1_g00002.1 Rsa1.0_00088.1_g00013.1 Rsa1.0_00088.1_g00024.1 Rsa1.0_00088.1_g00031.1 Rsa1.0_00088.1_g00032.1 Rsa1.0_00089.1_g00002.1 Rsa1.0_00089.1_g00025.1 Rsa1.0_00089.1_g00033.1 Rsa1.0_00089.1_g00046.1 Rsa1.0_00090.1_g00023.1 Rsa1.0_00090.1_g00026.1 Rsa1.0_00090.1_g00029.1 Rsa1.0_00091.1_g00024.1 Rsa1.0_00092.1_g00019.1 Rsa1.0_00092.1_g00022.1 Rsa1.0_00092.1_g00027.1 Rsa1.0_00092.1_g00058.1 Rsa1.0_00092.1_g00060.1 Rsa1.0_00092.1_g00081.1 Rsa1.0_00092.1_g00082.1 Rsa1.0_00092.1_g00091.1 Rsa1.0_00093.1_g00002.1 Rsa1.0_00093.1_g00003.1 Rsa1.0_00093.1_g00022.1 Rsa1.0_00093.1_g00024.1
Rsa1.0_00093.1_g00040.1 Rsa1.0_00093.1_g00048.1 Rsa1.0_00094.1_g00010.1 Rsa1.0_00094.1_g00015.1 Rsa1.0_00096.1_g00013.1 Rsa1.0_00096.1_g00026.1 Rsa1.0_00097.1_g00006.1 Rsa1.0_00097.1_g00022.1 Rsa1.0_00097.1_g00035.1 Rsa1.0_00097.1_g00039.1 Rsa1.0_00098.1_g00002.1 Rsa1.0_00098.1_g00021.1 Rsa1.0_00098.1_g00023.1 Rsa1.0_00098.1_g00031.1 Rsa1.0_00099.1_g00001.1 Rsa1.0_00099.1_g00006.1 Rsa1.0_00099.1_g00014.1 Rsa1.0_00100.1_g00003.1 Rsa1.0_00100.1_g00010.1 Rsa1.0_00100.1_g00020.1 Rsa1.0_00100.1_g00022.1 Rsa1.0_00100.1_g00035.1 Rsa1.0_00100.1_g00046.1 Rsa1.0_00101.1_g00003.1 Rsa1.0_00101.1_g00047.1
Rsa1.0_00101.1_g00050.1 Rsa1.0_00101.1_g00057.1 Rsa1.0_00102.1_g00023.1 Rsa1.0_00102.1_g00024.1 Rsa1.0_00104.1_g00005.1 Rsa1.0_00104.1_g00007.1 Rsa1.0_00104.1_g00017.1 Rsa1.0_00104.1_g00036.1 Rsa1.0_00104.1_g00037.1 Rsa1.0_00105.1_g00006.1 Rsa1.0_00105.1_g00020.1 Rsa1.0_00105.1_g00027.1 Rsa1.0_00105.1_g00031.1 Rsa1.0_00105.1_g00034.1 Rsa1.0_00107.1_g00004.1 Rsa1.0_00107.1_g00005.1 Rsa1.0_00107.1_g00010.1 Rsa1.0_00107.1_g00017.1 Rsa1.0_00107.1_g00020.1 Rsa1.0_00107.1_g00028.1 Rsa1.0_00107.1_g00031.1 Rsa1.0_00107.1_g00032.1 Rsa1.0_00107.1_g00033.1 Rsa1.0_00107.1_g00041.1 Rsa1.0_00107.1_g00052.1
Rsa1.0_00107.1_g00056.1 Rsa1.0_00107.1_g00067.1 Rsa1.0_00108.1_g00023.1 Rsa1.0_00108.1_g00058.1 Rsa1.0_00108.1_g00070.1 Rsa1.0_00108.1_g00072.1 Rsa1.0_00108.1_g00073.1 Rsa1.0_00108.1_g00074.1 Rsa1.0_00108.1_g00077.1 Rsa1.0_00108.1_g00078.1 Rsa1.0_00110.1_g00001.1 Rsa1.0_00110.1_g00002.1 Rsa1.0_00110.1_g00004.1 Rsa1.0_00110.1_g00018.1 Rsa1.0_00110.1_g00022.1 Rsa1.0_00111.1_g00016.1 Rsa1.0_00111.1_g00019.1 Rsa1.0_00111.1_g00023.1 Rsa1.0_00111.1_g00024.1 Rsa1.0_00111.1_g00066.1 Rsa1.0_00112.1_g00003.1 Rsa1.0_00112.1_g00018.1 Rsa1.0_00112.1_g00025.1 Rsa1.0_00112.1_g00028.1 Rsa1.0_00113.1_g00019.1
Rsa1.0_00114.1_g00013.1 Rsa1.0_00115.1_g00010.1 Rsa1.0_00115.1_g00027.1 Rsa1.0_00116.1_g00001.1 Rsa1.0_00116.1_g00002.1 Rsa1.0_00116.1_g00020.1 Rsa1.0_00116.1_g00025.1 Rsa1.0_00116.1_g00028.1 Rsa1.0_00116.1_g00052.1 Rsa1.0_00117.1_g00016.1 Rsa1.0_00117.1_g00028.1 Rsa1.0_00118.1_g00022.1 Rsa1.0_00119.1_g00009.1 Rsa1.0_00119.1_g00010.1 Rsa1.0_00119.1_g00011.1 Rsa1.0_00119.1_g00053.1 Rsa1.0_00119.1_g00061.1 Rsa1.0_00119.1_g00063.1 Rsa1.0_00120.1_g00007.1 Rsa1.0_00121.1_g00005.1 Rsa1.0_00121.1_g00010.1 Rsa1.0_00121.1_g00011.1 Rsa1.0_00121.1_g00012.1 Rsa1.0_00121.1_g00032.1 Rsa1.0_00121.1_g00034.1
Rsa1.0_00121.1_g00042.1 Rsa1.0_00121.1_g00043.1 Rsa1.0_00122.1_g00013.1 Rsa1.0_00122.1_g00027.1 Rsa1.0_00123.1_g00002.1 Rsa1.0_00123.1_g00005.1 Rsa1.0_00123.1_g00008.1 Rsa1.0_00123.1_g00013.1 Rsa1.0_00123.1_g00016.1 Rsa1.0_00123.1_g00024.1 Rsa1.0_00123.1_g00025.1 Rsa1.0_00123.1_g00031.1 Rsa1.0_00123.1_g00032.1 Rsa1.0_00123.1_g00035.1 Rsa1.0_00123.1_g00065.1 Rsa1.0_00123.1_g00067.1 Rsa1.0_00124.1_g00043.1 Rsa1.0_00125.1_g00012.1 Rsa1.0_00125.1_g00016.1 Rsa1.0_00125.1_g00023.1 Rsa1.0_00126.1_g00014.1 Rsa1.0_00126.1_g00017.1 Rsa1.0_00127.1_g00009.1 Rsa1.0_00127.1_g00022.1 Rsa1.0_00127.1_g00030.1
Rsa1.0_00127.1_g00031.1 Rsa1.0_00127.1_g00032.1 Rsa1.0_00128.1_g00018.1 Rsa1.0_00128.1_g00035.1 Rsa1.0_00128.1_g00043.1 Rsa1.0_00129.1_g00010.1 Rsa1.0_00130.1_g00001.1 Rsa1.0_00130.1_g00002.1 Rsa1.0_00130.1_g00007.1 Rsa1.0_00131.1_g00009.1 Rsa1.0_00131.1_g00013.1 Rsa1.0_00131.1_g00016.1 Rsa1.0_00131.1_g00017.1 Rsa1.0_00131.1_g00022.1 Rsa1.0_00131.1_g00053.1 Rsa1.0_00131.1_g00055.1 Rsa1.0_00131.1_g00056.1 Rsa1.0_00131.1_g00069.1 Rsa1.0_00132.1_g00010.1 Rsa1.0_00132.1_g00017.1 Rsa1.0_00132.1_g00023.1 Rsa1.0_00134.1_g00026.1 Rsa1.0_00135.1_g00009.1 Rsa1.0_00136.1_g00009.1 Rsa1.0_00136.1_g00014.1
Rsa1.0_00136.1_g00022.1 Rsa1.0_00136.1_g00024.1 Rsa1.0_00136.1_g00025.1 Rsa1.0_00139.1_g00009.1 Rsa1.0_00139.1_g00016.1 Rsa1.0_00139.1_g00021.1 Rsa1.0_00139.1_g00038.1 Rsa1.0_00140.1_g00007.1 Rsa1.0_00141.1_g00009.1 Rsa1.0_00141.1_g00010.1 Rsa1.0_00142.1_g00011.1 Rsa1.0_00142.1_g00012.1 Rsa1.0_00143.1_g00007.1 Rsa1.0_00144.1_g00006.1 Rsa1.0_00145.1_g00008.1 Rsa1.0_00145.1_g00012.1 Rsa1.0_00145.1_g00013.1 Rsa1.0_00145.1_g00015.1 Rsa1.0_00145.1_g00026.1 Rsa1.0_00146.1_g00012.1 Rsa1.0_00148.1_g00012.1 Rsa1.0_00149.1_g00017.1 Rsa1.0_00149.1_g00018.1 Rsa1.0_00150.1_g00002.1 Rsa1.0_00151.1_g00005.1
Rsa1.0_00151.1_g00012.1 Rsa1.0_00151.1_g00017.1 Rsa1.0_00152.1_g00004.1 Rsa1.0_00152.1_g00021.1 Rsa1.0_00152.1_g00024.1 Rsa1.0_00152.1_g00041.1 Rsa1.0_00153.1_g00007.1 Rsa1.0_00153.1_g00010.1 Rsa1.0_00153.1_g00012.1 Rsa1.0_00153.1_g00029.1 Rsa1.0_00153.1_g00033.1 Rsa1.0_00153.1_g00039.1 Rsa1.0_00154.1_g00001.1 Rsa1.0_00154.1_g00005.1 Rsa1.0_00154.1_g00034.1 Rsa1.0_00154.1_g00035.1 Rsa1.0_00155.1_g00010.1 Rsa1.0_00156.1_g00008.1 Rsa1.0_00156.1_g00015.1 Rsa1.0_00157.1_g00020.1 Rsa1.0_00157.1_g00031.1 Rsa1.0_00157.1_g00048.1 Rsa1.0_00158.1_g00001.1 Rsa1.0_00158.1_g00003.1 Rsa1.0_00159.1_g00005.1
Rsa1.0_00159.1_g00008.1 Rsa1.0_00159.1_g00010.1 Rsa1.0_00159.1_g00015.1 Rsa1.0_00159.1_g00020.1 Rsa1.0_00159.1_g00045.1 Rsa1.0_00160.1_g00033.1 Rsa1.0_00161.1_g00005.1 Rsa1.0_00161.1_g00007.1 Rsa1.0_00161.1_g00008.1 Rsa1.0_00161.1_g00009.1 Rsa1.0_00161.1_g00021.1 Rsa1.0_00161.1_g00022.1 Rsa1.0_00161.1_g00034.1 Rsa1.0_00164.1_g00007.1 Rsa1.0_00164.1_g00015.1 Rsa1.0_00165.1_g00005.1 Rsa1.0_00165.1_g00014.1 Rsa1.0_00165.1_g00015.1 Rsa1.0_00166.1_g00001.1 Rsa1.0_00166.1_g00010.1 Rsa1.0_00168.1_g00001.1 Rsa1.0_00168.1_g00007.1 Rsa1.0_00168.1_g00014.1 Rsa1.0_00168.1_g00018.1 Rsa1.0_00168.1_g00020.1
Rsa1.0_00168.1_g00023.1 Rsa1.0_00168.1_g00024.1 Rsa1.0_00169.1_g00023.1 Rsa1.0_00170.1_g00009.1 Rsa1.0_00170.1_g00025.1 Rsa1.0_00171.1_g00009.1 Rsa1.0_00171.1_g00018.1 Rsa1.0_00172.1_g00001.1 Rsa1.0_00173.1_g00007.1 Rsa1.0_00173.1_g00008.1 Rsa1.0_00173.1_g00014.1 Rsa1.0_00173.1_g00025.1 Rsa1.0_00173.1_g00032.1 Rsa1.0_00173.1_g00039.1 Rsa1.0_00175.1_g00010.1 Rsa1.0_00175.1_g00017.1 Rsa1.0_00176.1_g00016.1 Rsa1.0_00176.1_g00022.1 Rsa1.0_00176.1_g00027.1 Rsa1.0_00178.1_g00009.1 Rsa1.0_00179.1_g00015.1 Rsa1.0_00179.1_g00017.1 Rsa1.0_00180.1_g00008.1 Rsa1.0_00180.1_g00019.1 Rsa1.0_00181.1_g00005.1
Rsa1.0_00181.1_g00009.1 Rsa1.0_00181.1_g00010.1 Rsa1.0_00181.1_g00011.1 Rsa1.0_00181.1_g00016.1 Rsa1.0_00182.1_g00009.1 Rsa1.0_00182.1_g00012.1 Rsa1.0_00182.1_g00016.1 Rsa1.0_00182.1_g00022.1 Rsa1.0_00185.1_g00008.1 Rsa1.0_00186.1_g00011.1 Rsa1.0_00186.1_g00021.1 Rsa1.0_00187.1_g00005.1 Rsa1.0_00189.1_g00014.1 Rsa1.0_00190.1_g00003.1 Rsa1.0_00190.1_g00004.1 Rsa1.0_00190.1_g00013.1 Rsa1.0_00190.1_g00022.1 Rsa1.0_00190.1_g00023.1 Rsa1.0_00190.1_g00025.1 Rsa1.0_00190.1_g00026.1 Rsa1.0_00190.1_g00029.1 Rsa1.0_00190.1_g00039.1 Rsa1.0_00190.1_g00056.1 Rsa1.0_00191.1_g00013.1 Rsa1.0_00192.1_g00030.1
Rsa1.0_00192.1_g00032.1 Rsa1.0_00193.1_g00012.1 Rsa1.0_00193.1_g00013.1 Rsa1.0_00194.1_g00004.1 Rsa1.0_00194.1_g00014.1 Rsa1.0_00194.1_g00015.1 Rsa1.0_00195.1_g00004.1 Rsa1.0_00195.1_g00005.1 Rsa1.0_00195.1_g00011.1 Rsa1.0_00195.1_g00019.1 Rsa1.0_00196.1_g00002.1 Rsa1.0_00196.1_g00006.1 Rsa1.0_00196.1_g00008.1 Rsa1.0_00196.1_g00009.1 Rsa1.0_00196.1_g00016.1 Rsa1.0_00197.1_g00006.1 Rsa1.0_00197.1_g00007.1 Rsa1.0_00197.1_g00014.1 Rsa1.0_00197.1_g00023.1 Rsa1.0_00197.1_g00024.1 Rsa1.0_00198.1_g00003.1 Rsa1.0_00199.1_g00035.1 Rsa1.0_00200.1_g00004.1 Rsa1.0_00200.1_g00014.1 Rsa1.0_00200.1_g00020.1
Rsa1.0_00200.1_g00025.1 Rsa1.0_00200.1_g00028.1 Rsa1.0_00201.1_g00019.1 Rsa1.0_00201.1_g00031.1 Rsa1.0_00201.1_g00038.1 Rsa1.0_00201.1_g00041.1 Rsa1.0_00202.1_g00001.1 Rsa1.0_00203.1_g00001.1 Rsa1.0_00203.1_g00010.1 Rsa1.0_00203.1_g00013.1 Rsa1.0_00205.1_g00030.1 Rsa1.0_00205.1_g00035.1 Rsa1.0_00205.1_g00044.1 Rsa1.0_00205.1_g00045.1 Rsa1.0_00205.1_g00046.1 Rsa1.0_00206.1_g00013.1 Rsa1.0_00207.1_g00015.1 Rsa1.0_00207.1_g00021.1 Rsa1.0_00207.1_g00026.1 Rsa1.0_00207.1_g00028.1 Rsa1.0_00208.1_g00017.1 Rsa1.0_00209.1_g00008.1 Rsa1.0_00210.1_g00006.1 Rsa1.0_00211.1_g00007.1 Rsa1.0_00211.1_g00023.1
Rsa1.0_00211.1_g00025.1 Rsa1.0_00211.1_g00026.1 Rsa1.0_00211.1_g00027.1 Rsa1.0_00211.1_g00028.1 Rsa1.0_00211.1_g00035.1 Rsa1.0_00212.1_g00010.1 Rsa1.0_00212.1_g00012.1 Rsa1.0_00212.1_g00022.1 Rsa1.0_00213.1_g00005.1 Rsa1.0_00213.1_g00013.1 Rsa1.0_00213.1_g00015.1 Rsa1.0_00213.1_g00017.1 Rsa1.0_00213.1_g00024.1 Rsa1.0_00215.1_g00004.1 Rsa1.0_00215.1_g00007.1 Rsa1.0_00215.1_g00013.1 Rsa1.0_00215.1_g00023.1 Rsa1.0_00215.1_g00031.1 Rsa1.0_00216.1_g00008.1 Rsa1.0_00216.1_g00009.1 Rsa1.0_00216.1_g00011.1 Rsa1.0_00216.1_g00014.1 Rsa1.0_00216.1_g00020.1 Rsa1.0_00217.1_g00006.1 Rsa1.0_00217.1_g00007.1
Rsa1.0_00217.1_g00010.1 Rsa1.0_00217.1_g00011.1 Rsa1.0_00217.1_g00013.1 Rsa1.0_00218.1_g00028.1 Rsa1.0_00218.1_g00030.1 Rsa1.0_00218.1_g00037.1 Rsa1.0_00218.1_g00040.1 Rsa1.0_00220.1_g00013.1 Rsa1.0_00220.1_g00018.1 Rsa1.0_00221.1_g00002.1 Rsa1.0_00221.1_g00022.1 Rsa1.0_00222.1_g00008.1 Rsa1.0_00222.1_g00033.1 Rsa1.0_00223.1_g00001.1 Rsa1.0_00223.1_g00007.1 Rsa1.0_00223.1_g00008.1 Rsa1.0_00223.1_g00014.1 Rsa1.0_00223.1_g00022.1 Rsa1.0_00224.1_g00005.1 Rsa1.0_00224.1_g00006.1 Rsa1.0_00224.1_g00012.1 Rsa1.0_00224.1_g00020.1 Rsa1.0_00224.1_g00034.1 Rsa1.0_00224.1_g00035.1 Rsa1.0_00226.1_g00014.1
Rsa1.0_00228.1_g00006.1 Rsa1.0_00228.1_g00008.1 Rsa1.0_00228.1_g00009.1 Rsa1.0_00228.1_g00012.1 Rsa1.0_00229.1_g00006.1 Rsa1.0_00233.1_g00005.1 Rsa1.0_00233.1_g00015.1 Rsa1.0_00233.1_g00018.1 Rsa1.0_00234.1_g00026.1 Rsa1.0_00236.1_g00014.1 Rsa1.0_00236.1_g00018.1 Rsa1.0_00236.1_g00020.1 Rsa1.0_00237.1_g00001.1 Rsa1.0_00237.1_g00009.1 Rsa1.0_00237.1_g00012.1 Rsa1.0_00237.1_g00031.1 Rsa1.0_00237.1_g00036.1 Rsa1.0_00237.1_g00043.1 Rsa1.0_00238.1_g00014.1 Rsa1.0_00239.1_g00004.1 Rsa1.0_00239.1_g00008.1 Rsa1.0_00239.1_g00015.1 Rsa1.0_00240.1_g00004.1 Rsa1.0_00240.1_g00021.1 Rsa1.0_00241.1_g00005.1
Rsa1.0_00242.1_g00002.1 Rsa1.0_00243.1_g00005.1 Rsa1.0_00243.1_g00020.1 Rsa1.0_00243.1_g00021.1 Rsa1.0_00244.1_g00004.1 Rsa1.0_00244.1_g00013.1 Rsa1.0_00245.1_g00007.1 Rsa1.0_00245.1_g00009.1 Rsa1.0_00245.1_g00011.1 Rsa1.0_00245.1_g00013.1 Rsa1.0_00246.1_g00007.1 Rsa1.0_00246.1_g00009.1 Rsa1.0_00246.1_g00013.1 Rsa1.0_00246.1_g00019.1 Rsa1.0_00246.1_g00025.1 Rsa1.0_00247.1_g00001.1 Rsa1.0_00247.1_g00004.1 Rsa1.0_00247.1_g00013.1 Rsa1.0_00247.1_g00015.1 Rsa1.0_00248.1_g00004.1 Rsa1.0_00248.1_g00006.1 Rsa1.0_00248.1_g00016.1 Rsa1.0_00248.1_g00025.1 Rsa1.0_00249.1_g00006.1 Rsa1.0_00249.1_g00009.1
Rsa1.0_00249.1_g00016.1 Rsa1.0_00250.1_g00015.1 Rsa1.0_00250.1_g00017.1 Rsa1.0_00250.1_g00028.1 Rsa1.0_00251.1_g00008.1 Rsa1.0_00251.1_g00017.1 Rsa1.0_00251.1_g00020.1 Rsa1.0_00251.1_g00026.1 Rsa1.0_00252.1_g00011.1 Rsa1.0_00253.1_g00001.1 Rsa1.0_00253.1_g00005.1 Rsa1.0_00253.1_g00008.1 Rsa1.0_00253.1_g00025.1 Rsa1.0_00254.1_g00001.1 Rsa1.0_00255.1_g00002.1 Rsa1.0_00255.1_g00006.1 Rsa1.0_00255.1_g00008.1 Rsa1.0_00257.1_g00007.1 Rsa1.0_00260.1_g00002.1 Rsa1.0_00262.1_g00012.1 Rsa1.0_00262.1_g00021.1 Rsa1.0_00263.1_g00004.1 Rsa1.0_00264.1_g00015.1 Rsa1.0_00265.1_g00010.1 Rsa1.0_00269.1_g00011.1
Rsa1.0_00269.1_g00023.1 Rsa1.0_00269.1_g00025.1 Rsa1.0_00269.1_g00026.1 Rsa1.0_00269.1_g00035.1 Rsa1.0_00269.1_g00039.1 Rsa1.0_00269.1_g00043.1 Rsa1.0_00269.1_g00045.1 Rsa1.0_00270.1_g00012.1 Rsa1.0_00270.1_g00017.1 Rsa1.0_00271.1_g00002.1 Rsa1.0_00271.1_g00003.1 Rsa1.0_00271.1_g00011.1 Rsa1.0_00271.1_g00012.1 Rsa1.0_00272.1_g00011.1 Rsa1.0_00272.1_g00024.1 Rsa1.0_00273.1_g00013.1 Rsa1.0_00273.1_g00017.1 Rsa1.0_00273.1_g00021.1 Rsa1.0_00273.1_g00028.1 Rsa1.0_00273.1_g00036.1 Rsa1.0_00273.1_g00047.1 Rsa1.0_00273.1_g00048.1 Rsa1.0_00276.1_g00011.1 Rsa1.0_00277.1_g00008.1 Rsa1.0_00277.1_g00011.1
Rsa1.0_00277.1_g00012.1 Rsa1.0_00277.1_g00019.1 Rsa1.0_00278.1_g00023.1 Rsa1.0_00278.1_g00024.1 Rsa1.0_00279.1_g00008.1 Rsa1.0_00279.1_g00022.1 Rsa1.0_00280.1_g00006.1 Rsa1.0_00280.1_g00021.1 Rsa1.0_00281.1_g00005.1 Rsa1.0_00281.1_g00015.1 Rsa1.0_00281.1_g00016.1 Rsa1.0_00283.1_g00005.1 Rsa1.0_00283.1_g00006.1 Rsa1.0_00283.1_g00007.1 Rsa1.0_00284.1_g00004.1 Rsa1.0_00284.1_g00005.1 Rsa1.0_00284.1_g00008.1 Rsa1.0_00284.1_g00020.1 Rsa1.0_00284.1_g00025.1 Rsa1.0_00285.1_g00003.1 Rsa1.0_00285.1_g00012.1 Rsa1.0_00286.1_g00009.1 Rsa1.0_00286.1_g00010.1 Rsa1.0_00288.1_g00006.1 Rsa1.0_00292.1_g00002.1
Rsa1.0_00293.1_g00032.1 Rsa1.0_00294.1_g00002.1 Rsa1.0_00294.1_g00012.1 Rsa1.0_00294.1_g00015.1 Rsa1.0_00294.1_g00017.1 Rsa1.0_00294.1_g00018.1 Rsa1.0_00294.1_g00022.1 Rsa1.0_00295.1_g00004.1 Rsa1.0_00295.1_g00013.1 Rsa1.0_00296.1_g00005.1 Rsa1.0_00296.1_g00006.1 Rsa1.0_00300.1_g00007.1 Rsa1.0_00301.1_g00002.1 Rsa1.0_00301.1_g00016.1 Rsa1.0_00301.1_g00017.1 Rsa1.0_00301.1_g00019.1 Rsa1.0_00301.1_g00053.1 Rsa1.0_00302.1_g00003.1 Rsa1.0_00302.1_g00006.1 Rsa1.0_00302.1_g00007.1 Rsa1.0_00302.1_g00017.1 Rsa1.0_00302.1_g00019.1 Rsa1.0_00302.1_g00023.1 Rsa1.0_00302.1_g00024.1 Rsa1.0_00303.1_g00004.1
Rsa1.0_00303.1_g00008.1 Rsa1.0_00303.1_g00018.1 Rsa1.0_00303.1_g00022.1 Rsa1.0_00304.1_g00009.1 Rsa1.0_00304.1_g00013.1 Rsa1.0_00305.1_g00006.1 Rsa1.0_00305.1_g00007.1 Rsa1.0_00305.1_g00008.1 Rsa1.0_00305.1_g00016.1 Rsa1.0_00305.1_g00025.1 Rsa1.0_00306.1_g00010.1 Rsa1.0_00307.1_g00002.1 Rsa1.0_00307.1_g00007.1 Rsa1.0_00308.1_g00001.1 Rsa1.0_00308.1_g00005.1 Rsa1.0_00308.1_g00008.1 Rsa1.0_00308.1_g00013.1 Rsa1.0_00308.1_g00014.1 Rsa1.0_00309.1_g00007.1 Rsa1.0_00309.1_g00008.1 Rsa1.0_00309.1_g00010.1 Rsa1.0_00310.1_g00005.1 Rsa1.0_00310.1_g00013.1 Rsa1.0_00311.1_g00006.1 Rsa1.0_00314.1_g00009.1
Rsa1.0_00314.1_g00010.1 Rsa1.0_00315.1_g00004.1 Rsa1.0_00320.1_g00013.1 Rsa1.0_00320.1_g00014.1 Rsa1.0_00321.1_g00018.1 Rsa1.0_00321.1_g00019.1 Rsa1.0_00322.1_g00017.1 Rsa1.0_00323.1_g00001.1 Rsa1.0_00323.1_g00006.1 Rsa1.0_00323.1_g00008.1 Rsa1.0_00324.1_g00005.1 Rsa1.0_00324.1_g00007.1 Rsa1.0_00324.1_g00008.1 Rsa1.0_00324.1_g00022.1 Rsa1.0_00326.1_g00016.1 Rsa1.0_00326.1_g00017.1 Rsa1.0_00326.1_g00023.1 Rsa1.0_00326.1_g00026.1 Rsa1.0_00326.1_g00027.1 Rsa1.0_00327.1_g00001.1 Rsa1.0_00327.1_g00006.1 Rsa1.0_00327.1_g00013.1 Rsa1.0_00327.1_g00014.1 Rsa1.0_00328.1_g00005.1 Rsa1.0_00328.1_g00007.1
Rsa1.0_00329.1_g00036.1 Rsa1.0_00329.1_g00038.1 Rsa1.0_00329.1_g00040.1 Rsa1.0_00329.1_g00043.1 Rsa1.0_00330.1_g00014.1 Rsa1.0_00332.1_g00021.1 Rsa1.0_00333.1_g00006.1 Rsa1.0_00333.1_g00007.1 Rsa1.0_00333.1_g00013.1 Rsa1.0_00335.1_g00010.1 Rsa1.0_00335.1_g00012.1 Rsa1.0_00335.1_g00020.1 Rsa1.0_00336.1_g00003.1 Rsa1.0_00336.1_g00032.1 Rsa1.0_00336.1_g00035.1 Rsa1.0_00336.1_g00036.1 Rsa1.0_00339.1_g00002.1 Rsa1.0_00339.1_g00017.1 Rsa1.0_00339.1_g00026.1 Rsa1.0_00340.1_g00001.1 Rsa1.0_00340.1_g00003.1 Rsa1.0_00341.1_g00003.1 Rsa1.0_00341.1_g00004.1 Rsa1.0_00341.1_g00034.1 Rsa1.0_00341.1_g00042.1
Rsa1.0_00341.1_g00047.1 Rsa1.0_00341.1_g00057.1 Rsa1.0_00342.1_g00002.1 Rsa1.0_00343.1_g00002.1 Rsa1.0_00343.1_g00004.1 Rsa1.0_00343.1_g00018.1 Rsa1.0_00344.1_g00015.1 Rsa1.0_00345.1_g00005.1 Rsa1.0_00346.1_g00016.1 Rsa1.0_00347.1_g00011.1 Rsa1.0_00347.1_g00012.1 Rsa1.0_00348.1_g00003.1 Rsa1.0_00348.1_g00004.1 Rsa1.0_00348.1_g00016.1 Rsa1.0_00350.1_g00013.1 Rsa1.0_00350.1_g00016.1 Rsa1.0_00351.1_g00002.1 Rsa1.0_00351.1_g00035.1 Rsa1.0_00353.1_g00006.1 Rsa1.0_00356.1_g00007.1 Rsa1.0_00356.1_g00008.1 Rsa1.0_00358.1_g00003.1 Rsa1.0_00358.1_g00011.1 Rsa1.0_00358.1_g00015.1 Rsa1.0_00358.1_g00018.1
Rsa1.0_00359.1_g00012.1 Rsa1.0_00362.1_g00018.1 Rsa1.0_00362.1_g00032.1 Rsa1.0_00363.1_g00007.1 Rsa1.0_00363.1_g00008.1 Rsa1.0_00363.1_g00022.1 Rsa1.0_00364.1_g00005.1 Rsa1.0_00364.1_g00013.1 Rsa1.0_00366.1_g00002.1 Rsa1.0_00366.1_g00003.1 Rsa1.0_00366.1_g00006.1 Rsa1.0_00366.1_g00008.1 Rsa1.0_00369.1_g00018.1 Rsa1.0_00370.1_g00002.1 Rsa1.0_00370.1_g00013.1 Rsa1.0_00372.1_g00005.1 Rsa1.0_00372.1_g00006.1 Rsa1.0_00372.1_g00007.1 Rsa1.0_00372.1_g00009.1 Rsa1.0_00373.1_g00004.1 Rsa1.0_00373.1_g00007.1 Rsa1.0_00373.1_g00008.1 Rsa1.0_00373.1_g00009.1 Rsa1.0_00374.1_g00017.1 Rsa1.0_00375.1_g00006.1
Rsa1.0_00376.1_g00002.1 Rsa1.0_00376.1_g00015.1 Rsa1.0_00377.1_g00008.1 Rsa1.0_00377.1_g00009.1 Rsa1.0_00377.1_g00010.1 Rsa1.0_00378.1_g00013.1 Rsa1.0_00379.1_g00001.1 Rsa1.0_00379.1_g00018.1 Rsa1.0_00380.1_g00016.1 Rsa1.0_00380.1_g00019.1 Rsa1.0_00381.1_g00010.1 Rsa1.0_00382.1_g00015.1 Rsa1.0_00382.1_g00030.1 Rsa1.0_00383.1_g00005.1 Rsa1.0_00384.1_g00009.1 Rsa1.0_00384.1_g00017.1 Rsa1.0_00386.1_g00001.1 Rsa1.0_00386.1_g00013.1 Rsa1.0_00386.1_g00016.1 Rsa1.0_00386.1_g00022.1 Rsa1.0_00387.1_g00001.1 Rsa1.0_00387.1_g00011.1 Rsa1.0_00387.1_g00014.1 Rsa1.0_00387.1_g00015.1 Rsa1.0_00387.1_g00020.1
Rsa1.0_00387.1_g00025.1 Rsa1.0_00387.1_g00031.1 Rsa1.0_00387.1_g00033.1 Rsa1.0_00389.1_g00022.1 Rsa1.0_00389.1_g00024.1 Rsa1.0_00390.1_g00011.1 Rsa1.0_00394.1_g00012.1 Rsa1.0_00394.1_g00025.1 Rsa1.0_00394.1_g00026.1 Rsa1.0_00396.1_g00002.1 Rsa1.0_00399.1_g00021.1 Rsa1.0_00405.1_g00006.1 Rsa1.0_00407.1_g00021.1 Rsa1.0_00407.1_g00022.1 Rsa1.0_00409.1_g00007.1 Rsa1.0_00409.1_g00010.1 Rsa1.0_00409.1_g00014.1 Rsa1.0_00409.1_g00020.1 Rsa1.0_00409.1_g00021.1 Rsa1.0_00410.1_g00008.1 Rsa1.0_00411.1_g00012.1 Rsa1.0_00411.1_g00013.1 Rsa1.0_00412.1_g00010.1 Rsa1.0_00412.1_g00016.1 Rsa1.0_00413.1_g00006.1
Rsa1.0_00413.1_g00007.1 Rsa1.0_00413.1_g00008.1 Rsa1.0_00413.1_g00011.1 Rsa1.0_00413.1_g00014.1 Rsa1.0_00413.1_g00022.1 Rsa1.0_00415.1_g00010.1 Rsa1.0_00415.1_g00013.1 Rsa1.0_00416.1_g00021.1 Rsa1.0_00416.1_g00022.1 Rsa1.0_00417.1_g00012.1 Rsa1.0_00417.1_g00014.1 Rsa1.0_00417.1_g00015.1 Rsa1.0_00417.1_g00017.1 Rsa1.0_00417.1_g00019.1 Rsa1.0_00417.1_g00022.1 Rsa1.0_00419.1_g00005.1 Rsa1.0_00420.1_g00003.1 Rsa1.0_00421.1_g00011.1 Rsa1.0_00421.1_g00012.1 Rsa1.0_00421.1_g00013.1 Rsa1.0_00421.1_g00016.1 Rsa1.0_00422.1_g00008.1 Rsa1.0_00423.1_g00017.1 Rsa1.0_00423.1_g00020.1 Rsa1.0_00424.1_g00010.1
Rsa1.0_00425.1_g00020.1 Rsa1.0_00425.1_g00023.1 Rsa1.0_00426.1_g00002.1 Rsa1.0_00426.1_g00006.1 Rsa1.0_00426.1_g00012.1 Rsa1.0_00427.1_g00011.1 Rsa1.0_00427.1_g00012.1 Rsa1.0_00427.1_g00013.1 Rsa1.0_00427.1_g00020.1 Rsa1.0_00428.1_g00005.1 Rsa1.0_00429.1_g00009.1 Rsa1.0_00431.1_g00012.1 Rsa1.0_00435.1_g00006.1 Rsa1.0_00436.1_g00011.1 Rsa1.0_00437.1_g00015.1 Rsa1.0_00439.1_g00016.1 Rsa1.0_00439.1_g00017.1 Rsa1.0_00441.1_g00006.1 Rsa1.0_00441.1_g00015.1 Rsa1.0_00447.1_g00002.1 Rsa1.0_00448.1_g00013.1 Rsa1.0_00449.1_g00007.1 Rsa1.0_00451.1_g00020.1 Rsa1.0_00451.1_g00021.1 Rsa1.0_00451.1_g00031.1
Rsa1.0_00451.1_g00032.1 Rsa1.0_00451.1_g00036.1 Rsa1.0_00451.1_g00040.1 Rsa1.0_00453.1_g00009.1 Rsa1.0_00454.1_g00002.1 Rsa1.0_00455.1_g00004.1 Rsa1.0_00457.1_g00022.1 Rsa1.0_00457.1_g00024.1 Rsa1.0_00457.1_g00026.1 Rsa1.0_00457.1_g00030.1 Rsa1.0_00457.1_g00031.1 Rsa1.0_00457.1_g00032.1 Rsa1.0_00457.1_g00033.1 Rsa1.0_00458.1_g00004.1 Rsa1.0_00459.1_g00004.1 Rsa1.0_00460.1_g00006.1 Rsa1.0_00460.1_g00007.1 Rsa1.0_00460.1_g00008.1 Rsa1.0_00460.1_g00020.1 Rsa1.0_00461.1_g00006.1 Rsa1.0_00463.1_g00006.1 Rsa1.0_00463.1_g00009.1 Rsa1.0_00464.1_g00001.1 Rsa1.0_00466.1_g00021.1 Rsa1.0_00467.1_g00004.1
Rsa1.0_00468.1_g00001.1 Rsa1.0_00468.1_g00002.1 Rsa1.0_00469.1_g00019.1 Rsa1.0_00471.1_g00003.1 Rsa1.0_00472.1_g00015.1 Rsa1.0_00472.1_g00016.1 Rsa1.0_00472.1_g00028.1 Rsa1.0_00472.1_g00031.1 Rsa1.0_00473.1_g00018.1 Rsa1.0_00475.1_g00011.1 Rsa1.0_00476.1_g00003.1 Rsa1.0_00476.1_g00007.1 Rsa1.0_00476.1_g00008.1 Rsa1.0_00476.1_g00010.1 Rsa1.0_00476.1_g00042.1 Rsa1.0_00477.1_g00013.1 Rsa1.0_00478.1_g00007.1 Rsa1.0_00478.1_g00008.1 Rsa1.0_00479.1_g00006.1 Rsa1.0_00479.1_g00013.1 Rsa1.0_00481.1_g00003.1 Rsa1.0_00481.1_g00005.1 Rsa1.0_00481.1_g00010.1 Rsa1.0_00482.1_g00012.1 Rsa1.0_00482.1_g00015.1
